Organism: Sphingomonas adhaesiva. Proteins placed by automatic annotation (unreviewed entries).

Sub-pathway: L-tryptophan from chorismate
Step 1 of 5: anthranilate synthase (EC 4.1.3.27). Genes: trpE (COA07_03925, A0A2A4IE37)
  chorismate + L-glutamine = anthranilate + pyruvate + L-glutamate + H(+) [RHEA:21732]
Step 2 of 5: anthranilate phosphoribosyltransferase (EC 2.4.2.18). Genes: trpD (COA07_03940, A0A2A4IBE6)
  N-(5-phospho-beta-D-ribosyl)anthranilate + diphosphate = 5-phospho-alpha-D-ribose 1-diphosphate + anthranilate [RHEA:11768]
Step 3 of 5: phosphoribosylanthranilate isomerase (EC 5.3.1.24). Genes: trpF (COA07_01370, A0A2A4IC03)
  N-(5-phospho-beta-D-ribosyl)anthranilate = 1-(2-carboxyphenylamino)-1-deoxy-D-ribulose 5-phosphate [RHEA:21540]
Step 4 of 5: indole-3-glycerol-phosphate synthase (EC 4.1.1.48). Genes: trpC (COA07_03945, A0A2A4ID48)
  1-(2-carboxyphenylamino)-1-deoxy-D-ribulose 5-phosphate + H(+) = (1S,2R)-1-C-(indol-3-yl)glycerol 3-phosphate + CO2 + H2O [RHEA:23476]
Step 5 of 5: tryptophan synthase (EC 4.2.1.20). Genes: trpB (COA07_01365, A0A2A4I9L6), trpA (COA07_01360, A0A2A4IBV3)
  (1S,2R)-1-C-(indol-3-yl)glycerol 3-phosphate + L-serine = D-glyceraldehyde 3-phosphate + L-tryptophan + H2O [RHEA:10532]

Pathway: L-tryptophan biosynthesis (amino-acid biosynthesis) in Sphingomonas adhaesiva.
